Pathway: Hormone signaling - Camelus ferus (Wild Bactrian camel)
KEGG pathway cfr04081
Organism: Camelus ferus (Wild Bactrian camel) (Eukaryotes > Animals > Mammals > Artiodactyla)
Derived from the reference map by orthology, which does not show that the pathway is active here.
Class: Environmental Information Processing > Signaling molecules and interaction

Interactions and regulation (reference wiring, genes placed by orthology)
Key: -> activation, -| inhibition, => induced expression, =| repressed expression, --- binding, -+- dissociation, ..> indirect effect, -/- lost interaction, ... state change.
TRH -> TRHR/102519250 [TRHR]
TRHR/102519250 [TRHR] -> GNAQ group (GNAQ, GNA11, GNA14, GNA15, GNB1, GNB2, GNB3, GNB4, GNB5, GNG2, GNG3, GNG4, GNG5, GNG7, GNG8, GNG10, GNG11, GNG14, GNG12, GNG13, GNGT1, GNGT2, 116660433 [GNG4])
GNAQ group -> PLCB3 group (PLCB3, PLCB2, PLCB4, PLCB1)
NPPA -> NPR3
NPR3 -> GNAI3 group (GNAI3, GNAI1, GNAI2, GNAO1, GNB1, GNB2, GNB3, GNB4, GNB5, GNG2, GNG3, GNG4, GNG5, GNG7, GNG8, GNG10, GNG11, GNG14, GNG12, GNG13, GNGT1, GNGT2, 116660433 [GNG4])
GNAI3 group -| ADCY1 group (ADCY1, ADCY2, ADCY3, ADCY4, ADCY5, ADCY6, ADCY7, ADCY8, ADCY9)
ADCY1 group -> 3',5'-Cyclic AMP
3',5'-Cyclic AMP -> PRKACB/PRKACA
Urodilatin -> NPR3
GHRH -> GHRHR
GHRHR -> GNB1 group (GNB1, GNB2, GNB3, GNB4, GNB5, GNG2, GNG3, GNG4, GNG5, GNG7, GNG8, GNG10, GNG11, GNG14, GNG12, GNG13, GNGT1, GNGT2, 102509921 [GNAS], 102513869 [GNAS], 116660433 [GNG4])
GNB1 group -> ADCY1 group
SST -> SSTR1 group (SSTR1, SSTR2, SSTR3, SSTR5)
SSTR1 group -> GNAI3 group
GNRH2P/GNRH1 -> GNRHR/102518691 [GNRHR]
GNRHR/102518691 [GNRHR] -> GNAQ group; GNB1 group
CRH group (CRH, UCN, UCN2, UCN3) -> CRHR1/CRHR2
CRHR1/CRHR2 -> GNAQ group; GNAI3 group; GNB1 group
NPPB -> NPR3
NPPC -> NPR2; NPR3
NPR2 -> 3',5'-Cyclic GMP
3',5'-Cyclic GMP -> PRKG1/PRKG2
L-Noradrenaline/L-Adrenaline -> ADRA1A/ADRA1B/ADRA1D; ADRA2A/ADRA2B/ADRA2C; ADRB1/ADRB2/ADRB3
ADRB1/ADRB2/ADRB3 -> GNB1 group; GNAI3 group
ADRA2A/ADRA2B/ADRA2C -> GNAI3 group
ADRA1A/ADRA1B/ADRA1D -> GNAQ group
HCRT -> HCRTR1/HCRTR2
HCRTR1/HCRTR2 -> GNAQ group; GNB1 group
PRLH -> PRLHR
PRLHR -> GNAQ group; GNAI3 group
AGT -> AGTR2
AGTR2 -> GNAI3 group
GNAI3 group -> NOS1
HAMP -| SLC40A1
Dopamine -> DRD1/DRD5; DRD2/DRD3/DRD4; the complex of DRD1 + DRD2
DRD2/DRD3/DRD4 -> GNAI3 group
DRD1/DRD5 -> GNB1 group
DRD1 -> GNAQ group
DRD1 --- DRD2
PMCH -> MCHR1/MCHR2
MCHR1/MCHR2 -> GNAQ group; GNAI3 group
OXT -> OXTR
OXTR -> GNAQ group
AVP -> AVPR1A/AVPR1B; AVPR2
AVPR2 -> GNAQ group
AVPR1A/AVPR1B -> GNB1 group
IGF1/IGF2 -> IGF1R
IGF1R -> IRS1 group (IRS1, IRS2, IRS4, 116657470 [IRS3])
IRS1 group -> PIK3CD group (PIK3CD, PIK3CB, PIK3CA, PIK3R2, PIK3R1, 102505690 [PIK3R1_2_3])
INS -> INSR
INSR -> IRS1 group
GCG -> GCGR
GCGR -> GNB1 group; GNAQ group
PENK/PDYN -> OPRD1 group (OPRD1, OPRK1, OPRM1, OPRL1)
OPRD1 group -> GNAQ group; GNAI3 group
TSHB/CGA -> TSHR
TSHR -> GNB1 group; GNAQ group
102518081 [GH] -> GHR
GHR -> JAK2
JAK2 -> STAT5B/102520794 [STAT5A]
beta-Endorphin -> OPRD1 group
IAPP -> CALCR group (CALCR, RAMP1, RAMP2, RAMP3)
CALCR group -> GNB1 group
EPO -> EPOR
EPOR -> JAK2
GHRL -> GHSR
GHSR -> GNB1 group; GNAQ group
FSHB/CGA -> FSHR
FSHR -> GNB1 group
3',5'-Cyclic AMP -> RAPGEF3/RAPGEF4
CGA/102510789 [LHB] -> LHCGR
LHCGR -> GNB1 group; GNAQ group
alpha-Melanotropin/beta-Melanotropin/gamma-Melanotropin -> MC2R group (MC2R, MC3R, MC4R, MC5R)
MC2R group -> GNB1 group; GNAI3 group; GNAQ group
Corticotropin -> MC2R group
GAST -> CCKBR
CCKBR -> GNAQ group; GNA12 group (GNA12, GNA13, GNB1, GNB2, GNB3, GNB4, GNB5, GNG2, GNG3, GNG4, GNG5, GNG7, GNG8, GNG10, GNG11, GNG14, GNG12, GNG13, GNGT1, GNGT2, 116666290 [GNA12], 116660433 [GNG4])
GNA12 group -> RHOA
GUCA2B/GUCA2A -> GUCY2C
GUCY2C -> 3',5'-Cyclic GMP
CCK -> CCKAR/CCKBR
CCKAR/CCKBR -> GNAQ group; GNA12 group
GIP -> GIPR
GIPR -> GNB1 group
PRL -> PRLR
PRLR -> JAK2
JAK2 -> STAT3/STAT5B/102520794 [STAT5A]
Triiodothyronine -> THRA/THRB
VIP -> VIPR1/VIPR2
VIPR1/VIPR2 -> GNB1 group; GNAI3 group; GNAQ group
Glucagon-like peptide 1 -> GLP1R
GLP1R -> GNB1 group; GNAQ group
CALCB group (CALCB, 102522187 [CALC], 102522435 [CALC], 102523106 [CALC]) -> CALCR
CALCR -> GNB1 group; GNAI3 group; GNAQ group
Triiodothyronine -> ITGAV/ITGB3
ITGAV/ITGB3 -> PLCB3 group; SRC
Thyroxine -> ITGAV/ITGB3
Calcitonin gene-related peptide 1/Calcitonin gene-related peptide 2 -> CALCR
MLN -> MLNR
AMH -> AMHR2
AMHR2 -> SMAD1/SMAD5/SMAD9
AMHR2 --- ACVR1/BMPR1A/BMPR1B
SMAD1/SMAD5/SMAD9 -> SMAD4
Estradiol-17beta -> ESR1/ESR2; GPER1
GPER1 -> GNB1 group
ESR1/ESR2 -> SRC
SRC -> PIK3CD group
PTH -> PTH1R
PTH1R -> GNAQ group; GNB1 group
PTHLH -> PTH1R
ADIPOQ -> ADIPOR1/ADIPOR2
ADIPOR1/ADIPOR2 -> APPL1
APPL1 -> STK11
LEP -> LEPR
LEPR -> JAK2
THPO -> MPL
MPL -> JAK2

Genes
PIK3CD (102518643): LOW QUALITY PROTEIN: phosphatidylinositol 4,5-bisphosphate 3-kinase catalytic subunit delta isoform [K00922; EC 2.7.1.153]
PIK3CB (102519994): phosphatidylinositol 4,5-bisphosphate 3-kinase catalytic subunit beta isoform [K00922; EC 2.7.1.153]
PIK3CA (102523502): phosphatidylinositol 4,5-bisphosphate 3-kinase catalytic subunit alpha isoform [K00922; EC 2.7.1.153]
DIO1 (102518353): type I iodothyronine deiodinase [K01562; EC 1.21.99.4]
102505690: phosphoinositide-3-kinase regulatory subunit alpha/beta/delta [K02649]
PIK3R2 (102513205): phosphatidylinositol 3-kinase regulatory subunit beta isoform X1 [K02649]
PIK3R1 (102520923): phosphatidylinositol 3-kinase regulatory subunit alpha isoform X2 [K02649]
ADRA1A (102516168): alpha-1A adrenergic receptor isoform X2 [K04135]
ADRA1B (102505346): alpha-1B adrenergic receptor [K04136]
ADRA1D (102508942): alpha-1D adrenergic receptor [K04137]
ADRA2A (102504908): alpha-2A adrenergic receptor [K04138]
ADRA2B (102507302): alpha-2B adrenergic receptor [K04139]
ADRA2C (102520676): alpha-2C adrenergic receptor [K04140]
ADRB1 (116666991): beta-1 adrenergic receptor [K04141]
ADRB2 (102514031): beta-2 adrenergic receptor [K04142]
ADRB3 (102520443): beta-3 adrenergic receptor [K04143]
DRD1 (102507959): D(1A) dopamine receptor [K04144]
DRD2 (102508088): D(2) dopamine receptor isoform X1 [K04145]
DRD3 (102519907): D(3) dopamine receptor [K04146]
DRD4 (102505709): D(4) dopamine receptor [K04147]
AGTR2 (102523478): type-2 angiotensin II receptor [K04167]
CCKAR (102513676): cholecystokinin receptor type A [K04194]
CCKBR (102518443): gastrin/cholecystokinin type B receptor isoform X1 [K04195]
MC2R (102510856): adrenocorticotropic hormone receptor [K04200]
MC3R (102515438): melanocortin receptor 3 [K04201]
MC4R (102515844): melanocortin receptor 4 [K04202]
MC5R (102510626): melanocortin receptor 5 [K04203]
OPRD1 (102521444): delta-type opioid receptor [K04213]
OPRK1 (102518558): kappa-type opioid receptor isoform X1 [K04214]
OPRM1 (102520916): mu-type opioid receptor [K04215]
OPRL1 (102520398): nociceptin receptor isoform X2 [K04216]
SSTR1 (106730346): somatostatin receptor type 1 isoform X1 [K04217]
SSTR2 (102511850): somatostatin receptor type 2 [K04218]
SSTR3 (102519346): somatostatin receptor type 3 [K04219]
SSTR5 (102506499): somatostatin receptor type 5 [K04221]
AVPR1A (102516247): vasopressin V1a receptor [K04226]
AVPR1B (102520269): LOW QUALITY PROTEIN: vasopressin V1b receptor [K04227]
AVPR2 (102509646): vasopressin V2 receptor isoform X1 [K04228]
OXTR (102509573): oxytocin receptor [K04229]
HCRTR1 (102524389): orexin receptor type 1 isoform X1 [K04238]
HCRTR2 (102520909): orexin receptor type 2 [K04239]
GPER1 (102519542): G-protein coupled estrogen receptor 1 [K04246]
FSHR (102515177): follicle-stimulating hormone receptor isoform X1 [K04247]
LHCGR (102519244): lutropin-choriogonadotropic hormone receptor isoform X1 [K04248]
TSHR (102506391): thyrotropin receptor isoform X1 [K04249]
GNRHR (102507009): gonadotropin-releasing hormone receptor [K04280]
102518691: gonadotropin-releasing hormone II receptor [K04280]
TRHR (102505730): thyrotropin-releasing hormone receptor [K04282]
102519250: thyrotropin-releasing hormone receptor-like [K04282]
GHSR (102505906): growth hormone secretagogue receptor type 1 [K04284]
PRLHR (102519690): prolactin-releasing peptide receptor [K04314]
MCHR1 (102517323): LOW QUALITY PROTEIN: melanin-concentrating hormone receptor 1 [K04320]
PRKACB (102506255): cAMP-dependent protein kinase catalytic subunit beta isoform X1 [K04345; EC 2.7.11.11]
PRKACA (102508985): cAMP-dependent protein kinase catalytic subunit alpha [K04345; EC 2.7.11.11]
GNA12 (102524525): guanine nucleotide-binding protein subunit alpha-12 [K04346]
116666290: LOW QUALITY PROTEIN: guanine nucleotide-binding protein subunit alpha-12-like [K04346]
GNG14 (106729205): putative guanine nucleotide-binding protein G(I)/G(S)/G(O) subunit gamma-14 isoform X3 [K04347]
GNG12 (106730424): guanine nucleotide-binding protein G(I)/G(S)/G(O) subunit gamma-12 [K04347]
RAPGEF4 (102519185): Rap guanine nucleotide exchange factor 4 [K04351]
JAK2 (102520220): LOW QUALITY PROTEIN: tyrosine-protein kinase JAK2 [K04447; EC 2.7.10.2]
SMAD4 (102507868): mothers against decapentaplegic homolog 4 isoform X1 [K04501]
RHOA (102507993): transforming protein RhoA [K04513]
INS (116666555): insulin [K04526]
INSR (102522017): insulin receptor isoform X1 [K04527; EC 2.7.10.1]
GNAO1 (102503533): guanine nucleotide-binding protein G(o) subunit alpha [K04534]
GNB1 (102508170): guanine nucleotide-binding protein G(I)/G(S)/G(T) subunit beta-1 [K04536]
GNB2 (102508739): guanine nucleotide-binding protein G(I)/G(S)/G(T) subunit beta-2 [K04537]
GNB4 (102522482): guanine nucleotide-binding protein subunit beta-4 [K04538]
GNB5 (102519051): guanine nucleotide-binding protein subunit beta-5 [K04539]
GNG3 (102520601): guanine nucleotide-binding protein G(I)/G(S)/G(O) subunit gamma-3 [K04540]
116660433: guanine nucleotide-binding protein G(I)/G(S)/G(O) subunit gamma-4-like [K04541]
GNG4 (116667292): guanine nucleotide-binding protein G(I)/G(S)/G(O) subunit gamma-4 [K04541]
GNG5 (102504441): guanine nucleotide-binding protein G(I)/G(S)/G(O) subunit gamma-5 [K04542]
GNG7 (116659069): guanine nucleotide-binding protein G(I)/G(S)/G(O) subunit gamma-7 [K04543]
GNG8 (106728499): guanine nucleotide-binding protein G(I)/G(S)/G(O) subunit gamma-8 isoform X1 [K04544]
GNG10 (116663227): guanine nucleotide-binding protein G(I)/G(S)/G(O) subunit gamma-10 [K04545]
GNG11 (116664980): guanine nucleotide-binding protein G(I)/G(S)/G(O) subunit gamma-11 [K04546]
GNG13 (102506248): guanine nucleotide-binding protein G(I)/G(S)/G(O) subunit gamma-13 [K04547]
GNGT1 (116665109): guanine nucleotide-binding protein G(T) subunit gamma-T1 [K04548]
GNGT2 (106730907): guanine nucleotide-binding protein G(I)/G(S)/G(O) subunit gamma-T2 isoform X1 [K04549]
CALCR (102520696): calcitonin receptor [K04576]
CRHR1 (102507830): corticotropin-releasing factor receptor 1 isoform X1 [K04578]
CRHR2 (102511635): corticotropin-releasing factor receptor 2 isoform X1 [K04579]
GIPR (102508505): gastric inhibitory polypeptide receptor isoform X1 [K04580]
GLP1R (102524563): LOW QUALITY PROTEIN: glucagon-like peptide 1 receptor [K04581]
GCGR (102523016): glucagon receptor isoform X1 [K04583]
GHRHR (102519893): growth hormone-releasing hormone receptor [K04584]
PTH1R (102514748): parathyroid hormone/parathyroid hormone-related peptide receptor isoform X1 [K04585]
VIPR1 (102521733): vasoactive intestinal polypeptide receptor 1 isoform X3 [K04589]
VIPR2 (102520056): LOW QUALITY PROTEIN: vasoactive intestinal polypeptide receptor 2 [K04590]
GNAI3 (102504487): guanine nucleotide-binding protein G(i) subunit alpha [K04630]
GNAI1 (102518290): guanine nucleotide-binding protein G(i) subunit alpha-1 isoform X1 [K04630]
GNAI2 (102522331): guanine nucleotide-binding protein G(i) subunit alpha-2 [K04630]
102509921: neuroendocrine secretory protein 55 [K04632]
102513869: guanine nucleotide-binding protein G(s) subunit alpha isoform X1 [K04632]
GNAQ (102508547): guanine nucleotide-binding protein G(q) subunit alpha isoform X1 [K04634]
GNA11 (102508599): guanine nucleotide-binding protein subunit alpha-11 [K04635]
GNA14 (102508791): guanine nucleotide-binding protein subunit alpha-14 [K04636]
GNA15 (102515656): guanine nucleotide-binding protein subunit alpha-15 [K04637]
GNA13 (102523556): guanine nucleotide-binding protein subunit alpha-13 [K04639]
AMH (102522839): muellerian-inhibiting factor isoform X1 [K04665]
AMHR2 (102520441): anti-Muellerian hormone type-2 receptor isoform X1 [K04672; EC 2.7.11.30]
BMPR1A (102503742): bone morphogenetic protein receptor type-1A [K04673; EC 2.7.11.30]
ACVR1 (102512007): activin receptor type-1 [K04675; EC 2.7.11.30]
SMAD1 (102514322): mothers against decapentaplegic homolog 1 isoform X1 [K04676]
STAT3 (102520228): signal transducer and activator of transcription 3 isoform X4 [K04692]
MCHR2 (102508455): melanin-concentrating hormone receptor 2 [K05054]
LEPR (102519058): leptin receptor isoform X1 [K05062]
EPOR (102509678): erythropoietin receptor isoform X3 [K05079]
GHR (102511929): growth hormone receptor [K05080]
PRLR (102516007): prolactin receptor [K05081]
MPL (102520172): thrombopoietin receptor [K05082]
IGF1R (102524338): insulin-like growth factor 1 receptor isoform X1 [K05087; EC 2.7.10.1]
CCK (102521486): cholecystokinin [K05226]
POMC (102516898): pro-opiomelanocortin [K05228]
PMCH (102507619): pro-melanin-concentrating hormone [K05229]
SST (102513918): somatostatin [K05237]
AVP (116657970): vasopressin-neurophysin 2-copeptin [K05242]
OXT (116657797): oxytocin-neurophysin 1 [K05243]
HCRT (102510762): hypocretin (orexin) neuropeptide [K05246]
FSHB (102510059): follitropin subunit beta [K05250]
TSHB (102511444): thyrotropin subunit beta [K05251]
GNRH2P (102511575): gonadotropin-releasing hormone [K05252]
GNRH1 (102513560): gonadotropin-releasing hormone [K05252]
TRH (102504489): thyrotropin-releasing hormone [K05253]
GHRL (102512875): ghrelin [K05254]
CRH (102512979): corticotropin-releasing hormone [K05256]
UCN2 (102514751): urocortin 2/3 [K05257]
UCN3 (102516742): urocortin 2/3 [K05257]
GIP (102512891): gastric inhibitory polypeptide [K05258]
GCG (102519119): glucagon [K05259]
GHRH (102509773): growth hormone-releasing hormone [K05260]
PTH (102523202): parathyroid hormone [K05261]
VIP (102520452): vasoactive intestinal peptide [K05264]
MLN (102512594): motilin [K05265]
MLNR (102518375): LOW QUALITY PROTEIN: motilin receptor [K05266]
PRLH (102522450): prolactin-releasing peptide [K05269]
LEP (102504256): leptin [K05424]
EPO (102508972): erythropoietin [K05437]
102518081: growth hormone [K05438]
PRL (102513256): prolactin [K05439]
IGF1 (102506236): insulin-like growth factor I isoform X1 [K05459]
THRA (102515304): thyroid hormone receptor alpha [K05547]
SRC (102520048): proto-oncogene tyrosine-protein kinase Src isoform X1 [K05704; EC 2.7.10.2]
DRD5 (102507551): D(1B) dopamine receptor [K05840]
PLCB3 (102505338): 1-phosphatidylinositol 4,5-bisphosphate phosphodiesterase beta-3 isoform X1 [K05858; EC 3.1.4.11]
PLCB2 (102509058): 1-phosphatidylinositol 4,5-bisphosphate phosphodiesterase beta-2 isoform X3 [K05858; EC 3.1.4.11]
PLCB4 (102513431): 1-phosphatidylinositol 4,5-bisphosphate phosphodiesterase beta-4 isoform X1 [K05858; EC 3.1.4.11]
PLCB1 (102513996): 1-phosphatidylinositol 4,5-bisphosphate phosphodiesterase beta-1 isoform X1 [K05858; EC 3.1.4.11]
ITGAV (102508062): integrin alpha-V isoform X2 [K06487]
ITGB3 (102512014): integrin beta-3 isoform X1 [K06493]
THPO (102521318): LOW QUALITY PROTEIN: thrombopoietin [K06854]
IRS2 (116668634): insulin receptor substrate 2 [K07187]
ADIPOQ (102512633): adiponectin [K07296]
ADIPOR1 (102504359): adiponectin receptor [K07297]
ADIPOR2 (102515479): adiponectin receptor [K07297]
STK11 (102515362): LOW QUALITY PROTEIN: serine/threonine-protein kinase STK11 [K07298; EC 2.7.11.1]
PRKG1 (102509252): cGMP-dependent protein kinase 1 isoform X1 [K07376; EC 2.7.11.12]
GNB3 (102509553): guanine nucleotide-binding protein G(I)/G(S)/G(T) subunit beta-3 [K07825]
GNG2 (106730449): guanine nucleotide-binding protein G(I)/G(S)/G(O) subunit gamma-2 [K07826]
RAPGEF3 (102524040): Rap guanine nucleotide exchange factor 3 [K08014]
IAPP (116661257): islet amyloid polypeptide [K08039]
ADCY1 (102517882): LOW QUALITY PROTEIN: adenylate cyclase type 1 [K08041; EC 4.6.1.1]
ADCY2 (102510993): adenylate cyclase type 2 isoform X1 [K08042; EC 4.6.1.1]
ADCY3 (102512950): adenylate cyclase type 3 isoform X1 [K08043; EC 4.6.1.1]
ADCY4 (102524031): adenylate cyclase type 4 isoform X1 [K08044; EC 4.6.1.1]
ADCY5 (102503785): adenylate cyclase type 5 isoform X1 [K08045; EC 4.6.1.1]
ADCY6 (102519611): adenylate cyclase type 6 isoform X1 [K08046; EC 4.6.1.1]
ADCY7 (102524614): adenylate cyclase type 7 isoform X1 [K08047; EC 4.6.1.1]
ADCY8 (102521259): adenylate cyclase type 8 isoform X1 [K08048; EC 4.6.1.1]
ADCY9 (102505261): LOW QUALITY PROTEIN: adenylate cyclase type 9 [K08049; EC 4.6.1.1]
SLC16A10 (102518683): monocarboxylate transporter 10 [K08187]
SLC16A2 (102514804): monocarboxylate transporter 8 [K08231]
THRB (102523463): thyroid hormone receptor beta [K08362]
RAMP1 (102522710): receptor activity-modifying protein 1 [K08447]
RAMP2 (102522512): receptor activity-modifying protein 2 [K08448]
RAMP3 (102522340): receptor activity-modifying protein 3 isoform X1 [K08449]
102510789: lutropin subunit beta [K08521]
CGA (102519852): glycoprotein hormones alpha chain [K08522]
ESR1 (102519728): estrogen receptor isoform X1 [K08550]
ESR2 (102504310): estrogen receptor beta isoform X3 [K08551]
APPL1 (102516958): DCC-interacting protein 13-alpha isoform X1 [K08733]
SLCO1C1 (102510223): solute carrier organic anion transporter family member 1C1 [K08747]
AGT (102506388): angiotensinogen [K09821]
102520794: signal transducer and activator of transcription 5A [K11223]
STAT5B (102511001): signal transducer and activator of transcription 5B isoform X1 [K11224]
GUCY2C (102516411): LOW QUALITY PROTEIN: heat-stable enterotoxin receptor [K12320; EC 4.6.1.2]
NPR2 (102507709): atrial natriuretic peptide receptor 2 isoform X2 [K12324; EC 4.6.1.2]
NPR3 (102523941): atrial natriuretic peptide clearance receptor [K12325]
CALCB (102517358): calcitonin gene-related peptide 2 [K12332]
102522187: calcitonin receptor-stimulating peptide 1 [K12332]
102522435: calcitonin [K12332]
102523106: calcitonin receptor-stimulating peptide 2 [K12332]
NPPA (102505165): natriuretic peptides A [K12334]
NPPB (102504895): natriuretic peptides B [K12335]
NPPC (102521568): C-type natriuretic peptide [K12336]
NOS1 (102508946): nitric oxide synthase, brain isoform X1 [K13240; EC 1.14.13.39]
BMPR1B (102511519): bone morphogenetic protein receptor type-1B isoform X1 [K13578; EC 2.7.11.30]
GAST (102515743): gastrin [K13768]
IGF2 (102515540): insulin-like growth factor II isoform X1 [K13769]
SLC40A1 (102505467): solute carrier family 40 member 1 isoform X2 [K14685]
HEPHL1 (102512265): hephaestin-like protein 1 isoform X1 [K14735; EC 1.16.3.1]
PDYN (102506405): proenkephalin-B [K15840]
IRS1 (102512682): insulin receptor substrate 1 [K16172]
SMAD5 (102518120): mothers against decapentaplegic homolog 5 [K16790]
SMAD9 (102516449): mothers against decapentaplegic homolog 9 [K16791]
116657470: insulin receptor substrate 3 [K17445]
IRS4 (102521714): insulin receptor substrate 4 [K17446]
DIO2 (102507259): LOW QUALITY PROTEIN: type II iodothyronine deiodinase [K17904; EC 1.21.99.4]
PENK (102524270): proenkephalin-A [K18832]
PRKG2 (102519263): cGMP-dependent protein kinase 2 isoform X2 [K19477; EC 2.7.11.12]
PTHLH (102506032): parathyroid hormone-related hormone [K22608]
HAMP (102523251): hepcidin [K23106]
UCN (102523606): urocortin [K23142]
GUCA2B (102503701): guanylate cyclase activator 2 [K25556]
GUCA2A (102522427): guanylate cyclase activator 2 [K25556]
